Glycolysis in Pirellulimonas nuda Pla175

Genome GCF_007750855.1 (Planctomycetota); 10 of 18 orthologous groups present.

- Pgi, Glucose-6-phosphate isomerase (COG0166; EC 5.3.1.9): Pla175_RS04700 (WP_231954192.1, 459 aa)
- PfkA, 6-phosphofructokinase, ATP- or PPi-dependent (COG0205; EC 2.7.1.11;EC 2.7.1.90): Pla175_RS05715 (WP_145281990.1, 441 aa), Pla175_RS11905 (WP_197527460.1, 303 aa), Pla175_RS20275 (WP_145289720.1, 428 aa), Pla175_RS22515 (WP_145290990.1, 407 aa)
- RbsK, 6-phosphofructokinase, ribokinase family (COG0524; EC 2.7.1.11): Pla175_RS05300 (WP_145281819.1, 319 aa), Pla175_RS05700 (WP_145281982.1, 300 aa), Pla175_RS12745 (WP_145285234.1, 366 aa), Pla175_RS23530 (WP_145291386.1, 366 aa)
- Fba, Fructose bisphosphate aldolase, class II (COG0191; EC 4.1.2.13): Pla175_RS03445 (WP_145281301.1, 345 aa)
- TpiA, Triosephosphate isomerase (COG0149; EC 5.3.1.1): Pla175_RS20110 (WP_145289637.1, 254 aa)
- GapA, Glyceraldehyde-3-phosphate dehydrogenase (COG0057; EC 1.2.1.12): Pla175_RS00435 (WP_145280230.1, 339 aa)
- Pgk, 3-phosphoglycerate kinase (COG0126; EC 2.7.2.3): Pla175_RS23650 (WP_145291430.1, 460 aa)
- ApgM, Phosphoglycerate mutase, BPG-independent, archaeal type (COG3635; EC 5.4.2.12): Pla175_RS04695 (WP_145281578.1, 401 aa), Pla175_RS20250 (WP_145289710.1, 404 aa)
- Eno, Enolase (COG0148; EC 4.2.1.11): Pla175_RS07275 (WP_145282649.1, 425 aa)
- PykF, Pyruvate kinase (COG0469; EC 2.7.1.40): Pla175_RS03335 (WP_145281279.1, 491 aa)
Not found in this genome: Glk (COG0837), Hxk (COG5026), OxdD (COG2140), Pfk2 (COG4809), Fba1 (COG3588), FbaB (COG1830), GpmA (COG0588), GpmI (COG0696)
